L-methionine biosynthesis via salvage pathway in Treponema phagedenis

Class: Amino-acid biosynthesis. Proteins placed by automatic annotation (unreviewed entries).

Other members. Genes: mtnN (TPHV1_60034, A0A0B7H290)
